Organism: Anatilimnocola aggregata. Proteins placed by automatic annotation (unreviewed entries).

Member: glucose-1-phosphate adenylyltransferase (EC 2.7.7.27). Genes: glgC_2 (ETAA8_20780, A0A517Y9T7)
  alpha-D-glucose 1-phosphate + ATP + H(+) = ADP-alpha-D-glucose + diphosphate [RHEA:12120]
Member: starch synthase (EC 2.4.1.21). Genes: glgA (ETAA8_26290, A0A517YBE3)
  [(1->4)-alpha-D-glucosyl](n) + ADP-alpha-D-glucose = [(1->4)-alpha-D-glucosyl](n+1) + ADP + H(+) [RHEA:18189]
Other members. Genes: glgC_1 (ETAA8_06870, A0A517Y5U6), glgB_2 (ETAA8_50340, A0A517YI54)

Pathway: glycogen biosynthesis (glycan biosynthesis) in Anatilimnocola aggregata.
